Aminoacyl-tRNA biosynthesis - Pseudomonas benzenivorans
KEGG pathway pbez00970
Organism: Pseudomonas benzenivorans (Prokaryotes > Bacteria > other Gammaproteobacteria > Pseudomonas)
Projected from a reference pathway through KEGG orthologs, so not all of it need apply to this organism.
Only part of this genome's gene assignments is listed here.
Class: Genetic Information Processing > Translation

Reactions
- L-Tyrosine => L-Tyrosyl-tRNA(Tyr). ATP + L-Tyrosine + tRNA(Tyr) <=> AMP + Diphosphate + L-Tyrosyl-tRNA(Tyr) (R02918, EC 6.1.1.1). Catalysed by tyrosyl-tRNA synthetase: tyrS (SBP02_18110).
- L-Alanine => L-Alanyl-tRNA. ATP + L-Alanine + tRNA(Ala) <=> AMP + Diphosphate + L-Alanyl-tRNA (R03038, EC 6.1.1.7). Catalysed by alanyl-tRNA synthetase: alaS (SBP02_07120).
- L-Arginine => L-Arginyl-tRNA(Arg). ATP + L-Arginine + tRNA(Arg) <=> AMP + Diphosphate + L-Arginyl-tRNA(Arg) (R03646, EC 6.1.1.19). Catalysed by arginyl-tRNA synthetase: argS (SBP02_02045).
- L-Asparaginyl-tRNA(Asn) => L-Aspartyl-tRNA(Asn). L-Asparaginyl-tRNA(Asn) + L-Glutamate + Orthophosphate + ADP <=> L-Aspartyl-tRNA(Asn) + L-Glutamine + ATP + H2O (R04212, EC 6.3.5.6). Catalysed by aspartyl-tRNA(Asn)/glutamyl-tRNA(Gln) amidotransferase subunit A: gatA (SBP02_16450); aspartyl-tRNA(Asn)/glutamyl-tRNA(Gln) amidotransferase subunit B: gatB (SBP02_16455); aspartyl-tRNA(Asn)/glutamyl-tRNA(Gln) amidotransferase subunit C: gatC (SBP02_16445).
- L-Cysteine => L-Cysteinyl-tRNA(Cys). ATP + L-Cysteine + tRNA(Cys) <=> AMP + Diphosphate + L-Cysteinyl-tRNA(Cys) (R03650, EC 6.1.1.16). Catalysed by cysteinyl-tRNA synthetase: cysS (SBP02_11110).
- Glutaminyl-tRNA => L-Glutamyl-tRNA(Gln). Glutaminyl-tRNA + L-Glutamate + Orthophosphate + ADP <=> L-Glutamyl-tRNA(Gln) + L-Glutamine + ATP + H2O (R03905, EC 6.3.5.7). Catalysed by aspartyl-tRNA(Asn)/glutamyl-tRNA(Gln) amidotransferase subunit A: gatA; aspartyl-tRNA(Asn)/glutamyl-tRNA(Gln) amidotransferase subunit B: gatB; aspartyl-tRNA(Asn)/glutamyl-tRNA(Gln) amidotransferase subunit C: gatC.
- Glycine => Glycyl-tRNA(Gly). ATP + Glycine + tRNA(Gly) <=> AMP + Diphosphate + Glycyl-tRNA(Gly) (R03654, EC 6.1.1.14). Catalysed by glycyl-tRNA synthetase alpha chain: glyQ (SBP02_20640); glycyl-tRNA synthetase beta chain: glyS (SBP02_20645).
- L-Histidine => L-Histidyl-tRNA(His). ATP + L-Histidine + tRNA(His) <=> AMP + Diphosphate + L-Histidyl-tRNA(His) (R03655, EC 6.1.1.21). Catalysed by histidyl-tRNA synthetase: hisS (SBP02_04625).
- L-Isoleucine => L-Isoleucyl-tRNA(Ile). ATP + L-Isoleucine + tRNA(Ile) <=> AMP + Diphosphate + L-Isoleucyl-tRNA(Ile) (R03656, EC 6.1.1.5). Catalysed by isoleucyl-tRNA synthetase: ileS (SBP02_16825).
- L-Leucine => L-Leucyl-tRNA. ATP + L-Leucine + tRNA(Leu) <=> AMP + Diphosphate + L-Leucyl-tRNA (R03657, EC 6.1.1.4). Catalysed by leucyl-tRNA synthetase: leuS (SBP02_17440).
- L-Lysine => L-Lysyl-tRNA. ATP + L-Lysine + tRNA(Lys) <=> AMP + Diphosphate + L-Lysyl-tRNA (R03658, EC 6.1.1.6). Catalysed by lysyl-tRNA synthetase, class II: lysS (SBP02_15255).
- L-Methionine => L-Methionyl-tRNA. ATP + L-Methionine + tRNA(Met) <=> AMP + Diphosphate + L-Methionyl-tRNA (R03659, EC 6.1.1.10). Catalysed by methionyl-tRNA synthetase: metG (SBP02_06350).
- L-Methionyl-tRNA + 10-Formyltetrahydrofolate <=> Tetrahydrofolate + N-Formylmethionyl-tRNA (R03940, EC 2.1.2.9). Catalysed by methionyl-tRNA formyltransferase: fmt (SBP02_20605).
- L-Phenylalanine => L-Phenylalanyl-tRNA(Phe). ATP + L-Phenylalanine + tRNA(Phe) <=> AMP + Diphosphate + L-Phenylalanyl-tRNA(Phe) (R03660, EC 6.1.1.20). Catalysed by phenylalanyl-tRNA synthetase alpha chain: pheS (SBP02_11535); phenylalanyl-tRNA synthetase beta chain: pheT (SBP02_11530).
- L-Serine => L-Seryl-tRNA(Ser). ATP + L-Serine + tRNA(Ser) <=> AMP + Diphosphate + L-Seryl-tRNA(Ser) (R03662, EC 6.1.1.11). Catalysed by seryl-tRNA synthetase: serS (SBP02_10460).
- L-Threonine => L-Threonyl-tRNA(Thr). ATP + L-Threonine + tRNA(Thr) <=> AMP + Diphosphate + L-Threonyl-tRNA(Thr) (R03663, EC 6.1.1.3). Catalysed by threonyl-tRNA synthetase: thrS (SBP02_11555).
- L-Aspartate => L-Aspartyl-tRNA(Asp). tRNA(Asp) + L-Aspartate + ATP <=> L-Aspartyl-tRNA(Asp) + Diphosphate + AMP (R05577, EC 6.1.1.12). Catalysed by aspartyl-tRNA synthetase: aspS (SBP02_14140).
- L-Glutamate => L-Glutamyl-tRNA(Glu). tRNA(Glu) + L-Glutamate + ATP <=> L-Glutamyl-tRNA(Glu) + Diphosphate + AMP (R05578, EC 6.1.1.17). Catalysed by glutamyl-tRNA synthetase: gltX (SBP02_07820).
- L-Serine => L-Seryl-tRNA(Sec). ATP + L-Serine + tRNA(Sec) <=> AMP + Diphosphate + L-Seryl-tRNA(Sec) (R08218, EC 6.1.1.11). Catalysed by seryl-tRNA synthetase: serS.

Other genes on the map
- SBP02_07800: tRNA-Asn [K14220]
- SBP02_03815: tRNA-Ile [K14227]
- SBP02_01695: tRNA-Phe [K14231]
